Organism: Metarhizium album ARSEF 1941. Proteins placed by automatic annotation (unreviewed entries).

Sub-pathway: L-alpha-aminoadipate from 2-oxoglutarate
Step 1 of 5: homocitrate synthase (EC 2.3.3.14). Genes: MAM_05926 (A0A0B2WTU5)
  acetyl-CoA + 2-oxoglutarate + H2O = (2R)-homocitrate + CoA + H(+) [RHEA:12929]

Sub-pathway: L-lysine from L-alpha-aminoadipate (fungal route)
Step 1 of 3: L-aminoadipate-semialdehyde dehydrogenase (EC 1.2.1.31); L-2-aminoadipate reductase (EC 1.2.1.95). Genes: MAM_06175 (A0A0B2WSY3)
  (S)-2-amino-6-oxohexanoate + NAD(+) + H2O = L-2-aminoadipate + NADH + 2 H(+) [RHEA:12308]
  (S)-2-amino-6-oxohexanoate + AMP + diphosphate + NADP(+) = L-2-aminoadipate + NADPH + ATP + H(+) [RHEA:46936]
  (S)-2-amino-6-oxohexanoate + NADP(+) + H2O = L-2-aminoadipate + NADPH + 2 H(+) [RHEA:12304]
Step 3 of 3: saccharopine dehydrogenase (NAD(+), L-lysine-forming) (EC 1.5.1.7). Genes: MAM_06544 (A0A0B2WNX4), MAM_06178 (A0A0B2WPX8)
  L-saccharopine + NAD(+) + H2O = L-lysine + 2-oxoglutarate + NADH + H(+) [RHEA:12440]

Pathway: L-lysine biosynthesis via AAA pathway (amino-acid biosynthesis) in Metarhizium album ARSEF 1941.
